Pentose phosphate pathway in Paracoccus homiensis

Class: Carbohydrate degradation. Proteins placed by automatic annotation (unreviewed entries).

Sub-pathway: D-ribose 5-phosphate from D-ribulose 5-phosphate (non-oxidative stage)
Step 1 of 1: ribose-5-phosphate isomerase (EC 5.3.1.6). Genes: rpiA (SAMN04489858_103374, A0A1I0CNR1)
  aldehydo-D-ribose 5-phosphate = D-ribulose 5-phosphate [RHEA:14657]

Sub-pathway: D-glyceraldehyde 3-phosphate and beta-D-fructose 6-phosphate from D-ribose 5-phosphate and D-xylulose 5-phosphate (non-oxidative stage)
Step 2 of 3: transaldolase (EC 2.2.1.2). Genes: tal (SAMN04489858_102236, A0A1I0AGS5)
  D-sedoheptulose 7-phosphate + D-glyceraldehyde 3-phosphate = D-erythrose 4-phosphate + beta-D-fructose 6-phosphate [RHEA:17053]

Sub-pathway: D-ribulose 5-phosphate from D-glucose 6-phosphate (oxidative stage)
Step 1 of 3: glucose-6-phosphate dehydrogenase (NADP(+)) (EC 1.1.1.49); glucose-6-phosphate dehydrogenase [NAD(P)(+)] (EC 1.1.1.363). Genes: zwf (SAMN04489858_10665, A0A1I0F3D7)
  D-glucose 6-phosphate + NADP(+) = 6-phospho-D-glucono-1,5-lactone + NADPH + H(+) [RHEA:15841]
Step 2 of 3: 6-phosphogluconolactonase (EC 3.1.1.31). Genes: pgl (SAMN04489858_10666, A0A1I0F425)
  6-phospho-D-glucono-1,5-lactone + H2O = 6-phospho-D-gluconate + H(+) [RHEA:12556]
Step 3 of 3: phosphogluconate dehydrogenase (NADP(+)-dependent, decarboxylating) (EC 1.1.1.44). Genes: SAMN04489858_10397 (A0A1I0BZP5)
  6-phospho-D-gluconate + NADP(+) = D-ribulose 5-phosphate + CO2 + NADPH [RHEA:10116]
